Organism: Cathartes aura. Proteins placed by automatic annotation (unreviewed entries).

Sub-pathway: (S)-3-hydroxy-3-methylglutaryl-CoA from 3-isovaleryl-CoA
Step 2 of 3: methylcrotonoyl-CoA carboxylase (EC 6.4.1.4). Genes: N323_07147 (A0A091LKG1), N323_12365 (A0A091LKK5)
  3-methylbut-2-enoyl-CoA + hydrogencarbonate + ATP = 3-methyl-(2E)-glutaconyl-CoA + ADP + phosphate + H(+) [RHEA:13589]

Pathway: L-leucine degradation (amino-acid degradation) in Cathartes aura.
